Organism: Petunia axillaris
Source: MapMan bin assignment (PLAZA 5.0)

Electron supply (10):
Peaxi162Scf00575g00039, Peaxi162Scf00517g00625, Peaxi162Scf00767g00022, Peaxi162Scf00618g10022, Peaxi162Scf00107g02024, Peaxi162Scf00740g00422, Peaxi162Scf00081g01223, Peaxi162Scf00856g00324, Peaxi162Scf00938g00429, Peaxi162Scf00175g00523

Delta-9 stearoyl-ACP desaturase (8):
Peaxi162Scf00263g00228 Peaxi162Scf00066g00212 Peaxi162Scf00254g00619 Peaxi162Scf00802g00235 Peaxi162Scf61466g00001 Peaxi162Scf00254g00621 Peaxi162Scf00579g00002 Peaxi162Scf00253g00061

Delta-12/delta-15 desaturase (13):
Peaxi162Scf00062g00166, Peaxi162Scf00284g01047, Peaxi162Scf16582g00001, Peaxi162Scf00258g00053, Peaxi162Scf00025g00068, Peaxi162Scf00743g00013, Peaxi162Scf00100g00151, Peaxi162Scf00252g00117, Peaxi162Scf00062g00165, Peaxi162Scf00062g00172, Peaxi162Scf00169g00096, Peaxi162Scf01309g00012, Peaxi162Scf00062g00162

Trans-delta-3-hexadecenoic phosphatidylglycerol desaturase (1):
Peaxi162Scf00450g00075

Delta-7/delta-9 desaturase (2):
Peaxi162Scf00077g00147, Peaxi162Scf00332g00629

MapMan bin: Lipid metabolism > fatty acid biosynthesis > fatty acid desaturation
Identifier: 5.1.7
Parent bin: Lipid metabolism > fatty acid biosynthesis
Child terms with annotated genes: Lipid metabolism > fatty acid biosynthesis > fatty acid desaturation > electron supply (10); Lipid metabolism > fatty acid biosynthesis > fatty acid desaturation > delta-9 stearoyl-ACP desaturase (8); Lipid metabolism > fatty acid biosynthesis > fatty acid desaturation > delta-12/delta-15 fatty acid desaturase (FAD2/3/6-8) (13); Lipid metabolism > fatty acid biosynthesis > fatty acid desaturation > trans-delta-3-hexadecenoic acid phosphatidylglycerol desaturase (FAD4) (1); Lipid metabolism > fatty acid biosynthesis > fatty acid desaturation > delta-7/delta-9 fatty acid desaturase (FAD5/ADS) (2)
